Organism: Propionispora hippei DSM 15287. Proteins placed by automatic annotation (unreviewed entries).

Sub-pathway: IMP from hypoxanthine
Step 1 of 1: hypoxanthine phosphoribosyltransferase (EC 2.4.2.8). Genes: SAMN02745170_02638 (A0A1M6JMZ3)
  GMP + diphosphate = guanine + 5-phospho-alpha-D-ribose 1-diphosphate [RHEA:25424]
  IMP + diphosphate = hypoxanthine + 5-phospho-alpha-D-ribose 1-diphosphate [RHEA:17973]

Pathway: IMP biosynthesis via salvage pathway (purine metabolism) in Propionispora hippei DSM 15287.
